N(7)-methylguanine-tRNA biosynthesis in Novosphingobium kunmingense

Class: tRNA modification. Proteins placed by automatic annotation (unreviewed entries).

Member: tRNA (guanine(46)-N(7))-methyltransferase (EC 2.1.1.33). Genes: trmB (B0I00_2903, A0A2N0H5P7)
  guanosine(46) in tRNA + S-adenosyl-L-methionine = N(7)-methylguanosine(46) in tRNA + S-adenosyl-L-homocysteine [RHEA:42708]
